A KEGG organism pathway
Organism: Rubinisphaera brasiliensis (Prokaryotes > Bacteria > Planctomycetota > Rubinisphaera)
Genes are placed on KEGG's reference pathway by orthology. The organism may not use every step.

[Reaction sequence 1 (genes listed for only part of it)]
1. CO2 + D-Ribulose 1,5-bisphosphate => 3-Phospho-D-glycerate. Reaction R00024. No gene is listed for this step.
2. 3-Phospho-D-glycerate => 3-Phospho-D-glyceroyl phosphate. ATP + 3-Phospho-D-glycerate <=> ADP + 3-Phospho-D-glyceroyl phosphate (R01512, EC 2.7.2.3). Catalysed by phosphoglycerate kinase: Plabr_0759.
3. 3-Phospho-D-glyceroyl phosphate => D-Glyceraldehyde 3-phosphate. D-Glyceraldehyde 3-phosphate + Orthophosphate + NAD+ <=> 3-Phospho-D-glyceroyl phosphate + NADH + H+ (R01061, EC 1.2.1.12). Catalysed by glyceraldehyde 3-phosphate dehydrogenase (phosphorylating): Plabr_1782.
4. D-Glyceraldehyde 3-phosphate <=> Glycerone phosphate (R01015, EC 5.3.1.1). Catalysed by triosephosphate isomerase (TIM): Plabr_4356.
5. D-Glyceraldehyde 3-phosphate + Glycerone phosphate => D-Fructose 1,6-bisphosphate. D-Fructose 1,6-bisphosphate <=> Glycerone phosphate + D-Glyceraldehyde 3-phosphate (R01068, EC 4.1.2.13). Catalysed by fructose-bisphosphate aldolase, class II: Plabr_0180.
6. D-Fructose 1,6-bisphosphate => D-Fructose 6-phosphate. D-Fructose 1,6-bisphosphate + H2O <=> D-Fructose 6-phosphate + Orthophosphate (R00762, EC 3.1.3.11). Catalysed by fructose-1,6-bisphosphatase I: Plabr_3824.
7. D-Fructose 6-phosphate + D-Glyceraldehyde 3-phosphate <=> D-Erythrose 4-phosphate + D-Xylulose 5-phosphate (R01067, EC 2.2.1.1). Catalysed by transketolase: Plabr_3825.
8. D-Erythrose 4-phosphate + Glycerone phosphate => Sedoheptulose 1,7-bisphosphate. Sedoheptulose 1,7-bisphosphate <=> Glycerone phosphate + D-Erythrose 4-phosphate (R01829, EC 4.1.2.13). Catalysed by fructose-bisphosphate aldolase, class II: Plabr_0180.
9. From the product of step 7: D-Erythrose 4-phosphate + D-Fructose 6-phosphate => Sedoheptulose 7-phosphate + D-Glyceraldehyde 3-phosphate. Sedoheptulose 7-phosphate + D-Glyceraldehyde 3-phosphate <=> D-Erythrose 4-phosphate + D-Fructose 6-phosphate (R08575, EC 2.2.1.2). Catalysed by transaldolase: Plabr_1535.
10. From the product of step 8: Sedoheptulose 1,7-bisphosphate => Sedoheptulose 7-phosphate. Reaction R01845. No gene is listed for this step.
11. Sedoheptulose 7-phosphate + D-Glyceraldehyde 3-phosphate <=> D-Ribose 5-phosphate + D-Xylulose 5-phosphate (R01641, EC 2.2.1.1). Catalysed by transketolase: Plabr_3825.
12. D-Ribose 5-phosphate <=> D-Ribulose 5-phosphate (R01056, EC 5.3.1.6). Catalysed by ribose 5-phosphate isomerase B: Plabr_0371, Plabr_1998.
13. From the product of step 11: D-Xylulose 5-phosphate => D-Ribulose 5-phosphate. D-Ribulose 5-phosphate <=> D-Xylulose 5-phosphate (R01529, EC 5.1.3.1). Catalysed by ribulose-phosphate 3-epimerase: Plabr_2415.
14. D-Ribulose 5-phosphate => D-Ribulose 1,5-bisphosphate. Reaction R01523. No gene is listed for this step.

[Further reactions]
* Oxaloacetate => (S)-Malate. (S)-Malate + NAD+ <=> Oxaloacetate + NADH + H+ (R00342, EC 1.1.1.37). Catalysed by malate dehydrogenase: Plabr_2919.
* Pyruvate => Phosphoenolpyruvate. ATP + Pyruvate + Orthophosphate <=> AMP + Phosphoenolpyruvate + Diphosphate (R00206, EC 2.7.9.1). Catalysed by pyruvate, orthophosphate dikinase: Plabr_3585.
* Oxaloacetate => Phosphoenolpyruvate. ATP + Oxaloacetate <=> ADP + Phosphoenolpyruvate + CO2 (R00341, EC 4.1.1.49). Catalysed by phosphoenolpyruvate carboxykinase (ATP): Plabr_1936.

The pathway described above: Carbon fixation in photosynthetic organisms - Rubinisphaera brasiliensis
KEGG pathway pbs00710
Class: Metabolism > Energy metabolism
